Organism: Streptococcus oralis subsp. dentisani. Proteins placed by automatic annotation (unreviewed entries).

Sub-pathway: protein N(6)-(lipoyl)lysine from lipoate
Step 1 of 2: lipoate--protein ligase (EC 6.3.1.20). Genes: CYK16_04275 (A0A2I1UER2)
  L-lysyl-[lipoyl-carrier protein] + (R)-lipoate + ATP = N(6)-[(R)-lipoyl]-L-lysyl-[lipoyl-carrier protein] + AMP + diphosphate + H(+) [RHEA:49288]

Pathway: protein lipoylation via exogenous pathway (protein modification) in Streptococcus oralis subsp. dentisani.
